Pathway: Citrate cycle (TCA cycle) - Candida tropicalis
KEGG pathway ctp00020
Organism: Candida tropicalis (Eukaryotes > Fungi > Ascomycetes > Pichiomycetes)
Genes are placed on KEGG's reference pathway by orthology. The organism may not use every step.
Class: Metabolism > Carbohydrate metabolism

The citrate cycle (TCA cycle, Krebs cycle) is an important aerobic pathway for the final steps of the oxidation of carbohydrates and fatty acids. The cycle starts with acetyl-CoA, the activated form of acetate, derived from glycolysis and pyruvate oxidation for carbohydrates and from beta oxidation of fatty acids. The two-carbon acetyl group in acetyl-CoA is transferred to the four-carbon compound of oxaloacetate to form the six-carbon compound of citrate. In a series of reactions two carbons in citrate are oxidized to CO2 and the reaction pathway supplies NADH for use in the oxidative phosphorylation and other metabolic processes. The pathway also supplies important precursor metabolites including 2-oxoglutarate. At the end of the cycle the remaining four-carbon part is transformed back to oxaloacetate. According to the genome sequence data, many organisms seem to lack genes for the full cycle, but contain genes for specific segments.

Citrate cycle (TCA cycle, Krebs cycle) (module M00009, complete in this genome)
(1) Acetyl-CoA + Oxaloacetate <=> Citrate. Citrate + CoA <=> Acetyl-CoA + H2O + Oxaloacetate (R00351, EC 2.3.3.1). Catalysed by citrate synthase: CTRG_00747.
(2) Citrate <=> Isocitrate. Citrate <=> cis-Aconitate + H2O (R01325, EC 4.2.1.3). Catalysed by aconitate hydratase: CTRG_03051. Then: Isocitrate <=> cis-Aconitate + H2O (R01900, EC 4.2.1.3). Catalysed by aconitate hydratase: CTRG_03051. Alternatively: Citrate <=> Isocitrate (R01324, EC 4.2.1.3). Catalysed by aconitate hydratase: CTRG_03051.
(3) Isocitrate => 2-Oxoglutarate. Isocitrate + NADP+ <=> Oxalosuccinate + NADPH + H+ (R01899, EC 1.1.1.42). Catalysed by isocitrate dehydrogenase: CTRG_00909, CTRG_01521. Then: Oxalosuccinate <=> 2-Oxoglutarate + CO2 (R00268, EC 1.1.1.42). Catalysed by isocitrate dehydrogenase: CTRG_00909, CTRG_01521. Alternatively: Isocitrate + NADP+ <=> 2-Oxoglutarate + CO2 + NADPH + H+ (R00267, EC 1.1.1.42). Catalysed by isocitrate dehydrogenase: CTRG_00909, CTRG_01521. Alternatively: Isocitrate + NAD+ <=> 2-Oxoglutarate + CO2 + NADH + H+ (R00709, EC 1.1.1.41). Catalysed by isocitrate dehydrogenase (NAD+): CTRG_01317, CTRG_03395.
(4) 2-Oxoglutarate + Enzyme N6-(lipoyl)lysine => [Dihydrolipoyllysine-residue succinyltransferase] S-succinyldihydrolipoyllysine. 2-Oxoglutarate + Thiamin diphosphate <=> 3-Carboxy-1-hydroxypropyl-ThPP + CO2 (R00621, EC 1.2.4.2). Catalysed by 2-oxoglutarate dehydrogenase E1 component: CTRG_04027. Then: 3-Carboxy-1-hydroxypropyl-ThPP + Enzyme N6-(lipoyl)lysine <=> [Dihydrolipoyllysine-residue succinyltransferase] S-succinyldihydrolipoyllysine + Thiamin diphosphate (R03316, EC 1.2.4.2). Catalysed by 2-oxoglutarate dehydrogenase E1 component: CTRG_04027. Alternatively: 2-Oxoglutarate + Enzyme N6-(lipoyl)lysine <=> [Dihydrolipoyllysine-residue succinyltransferase] S-succinyldihydrolipoyllysine + CO2 (R01700, EC 1.2.4.2). Catalysed by 2-oxoglutarate dehydrogenase E1 component: CTRG_04027.
(5) [Dihydrolipoyllysine-residue succinyltransferase] S-succinyldihydrolipoyllysine <=> Succinyl-CoA + Enzyme N6-(dihydrolipoyl)lysine. Succinyl-CoA + Enzyme N6-(dihydrolipoyl)lysine <=> CoA + [Dihydrolipoyllysine-residue succinyltransferase] S-succinyldihydrolipoyllysine (R02570, EC 2.3.1.61). Catalysed by 2-oxoglutarate dehydrogenase E2 component (dihydrolipoamide succinyltransferase): CTRG_03072.
(6) Enzyme N6-(dihydrolipoyl)lysine <=> Enzyme N6-(lipoyl)lysine. Enzyme N6-(dihydrolipoyl)lysine + NAD+ <=> Enzyme N6-(lipoyl)lysine + NADH + H+ (R07618, EC 1.8.1.4). Catalysed by dihydrolipoyl dehydrogenase: CTRG_03071.
(7) Succinyl-CoA <=> Succinate. GTP + Succinate + CoA <=> GDP + Orthophosphate + Succinyl-CoA (R00432, EC 6.2.1.4). Catalysed by succinyl-CoA synthetase alpha subunit: CTRG_04465; succinyl-CoA synthetase beta subunit: CTRG_00671. Alternatively: ITP + Succinate + CoA <=> IDP + Orthophosphate + Succinyl-CoA (R00727, EC 6.2.1.4). Catalysed by succinyl-CoA synthetase alpha subunit: CTRG_04465; succinyl-CoA synthetase beta subunit: CTRG_00671.
(8) Succinate <=> Fumarate. Quinone + Succinate <=> Hydroquinone + Fumarate (R02164, EC 1.3.5.1). Catalysed by succinate dehydrogenase (ubiquinone) flavoprotein subunit: CTRG_04515, CTRG_03795; succinate dehydrogenase (ubiquinone) iron-sulfur subunit: CTRG_00535; succinate dehydrogenase (ubiquinone) cytochrome b560 subunit: CTRG_01263; succinate dehydrogenase (ubiquinone) membrane anchor subunit: CTRG_04772, CTRG_06134.
(9) Fumarate <=> (S)-Malate. (S)-Malate <=> Fumarate + H2O (R01082, EC 4.2.1.2). Catalysed by fumarate hydratase, class II: CTRG_05589.
(10) (S)-Malate <=> Oxaloacetate. (S)-Malate + NAD+ <=> Oxaloacetate + NADH + H+ (R00342, EC 1.1.1.37). Catalysed by malate dehydrogenase: CTRG_01021, CTRG_00226, CTRG_02024.

Pyruvate oxidation, pyruvate => acetyl-CoA (module M00307, complete in this genome)
(1) Pyruvate + Thiamin diphosphate => 2-(alpha-Hydroxyethyl)thiamine diphosphate. Pyruvate + Thiamin diphosphate <=> 2-(alpha-Hydroxyethyl)thiamine diphosphate + CO2 (R00014, EC 1.2.4.1). Catalysed by pyruvate dehydrogenase E1 component subunit alpha: CTRG_03732; pyruvate dehydrogenase E1 component subunit beta: CTRG_05738.
(2) 2-(alpha-Hydroxyethyl)thiamine diphosphate + Enzyme N6-(lipoyl)lysine <=> [Dihydrolipoyllysine-residue acetyltransferase] S-acetyldihydrolipoyllysine + Thiamin diphosphate (R03270, EC 1.2.4.1). Catalysed by pyruvate dehydrogenase E1 component subunit alpha: CTRG_03732; pyruvate dehydrogenase E1 component subunit beta: CTRG_05738.
(3) [Dihydrolipoyllysine-residue acetyltransferase] S-acetyldihydrolipoyllysine <=> Acetyl-CoA + Enzyme N6-(dihydrolipoyl)lysine. Acetyl-CoA + Enzyme N6-(dihydrolipoyl)lysine <=> CoA + [Dihydrolipoyllysine-residue acetyltransferase] S-acetyldihydrolipoyllysine (R02569, EC 2.3.1.12). Catalysed by pyruvate dehydrogenase E2 component (dihydrolipoyllysine-residue acetyltransferase): CTRG_05084.
Alternative to steps 1-3: Pyruvate => Acetyl-CoA. Pyruvate + CoA + NAD+ <=> Acetyl-CoA + CO2 + NADH + H+ (R00209, EC 1.2.1.104). Catalysed by pyruvate dehydrogenase E1 component subunit alpha: CTRG_03732; pyruvate dehydrogenase E1 component subunit beta: CTRG_05738; dihydrolipoyl dehydrogenase: CTRG_03071; pyruvate dehydrogenase E2 component (dihydrolipoyllysine-residue acetyltransferase): CTRG_05084.
(4) Enzyme N6-(dihydrolipoyl)lysine <=> Enzyme N6-(lipoyl)lysine. Reaction R07618 (CTRG_03071), as in step 6 of module M00009.

Further reactions
Oxaloacetate => Phosphoenolpyruvate. ATP + Oxaloacetate <=> ADP + Phosphoenolpyruvate + CO2 (R00341, EC 4.1.1.49). Catalysed by phosphoenolpyruvate carboxykinase (ATP): CTRG_01062.
Pyruvate => Oxaloacetate. ATP + Pyruvate + HCO3- <=> ADP + Orthophosphate + Oxaloacetate (R00344, EC 6.4.1.1). Catalysed by pyruvate carboxylase: CTRG_00259.

Compounds on the reference map, across all species
Pyruvate; Acetyl-CoA; 2-Oxoglutarate; Oxaloacetate; Succinate; Thiamin diphosphate; Phosphoenolpyruvate; Succinyl-CoA; Fumarate; (S)-Malate; Citrate; Isocitrate; cis-Aconitate; 2-(alpha-Hydroxyethyl)thiamine diphosphate; Oxalosuccinate; 3-Carboxy-1-hydroxypropyl-ThPP; Enzyme N6-(lipoyl)lysine; Enzyme N6-(dihydrolipoyl)lysine; [Dihydrolipoyllysine-residue succinyltransferase] S-succinyldihydrolipoyllysine; [Dihydrolipoyllysine-residue acetyltransferase] S-acetyldihydrolipoyllysine

Modules complete in this genome
Citrate cycle, first carbon oxidation, oxaloacetate => 2-oxoglutarate (M00010)
Citrate cycle, second carbon oxidation, 2-oxoglutarate => oxaloacetate (M00011)
Gluconeogenesis, oxaloacetate => fructose-6P (M00003)
Citrate cycle (TCA cycle, Krebs cycle) (M00009)
Pyruvate oxidation, pyruvate => acetyl-CoA (M00307)

Related pathways
Glycolysis / Gluconeogenesis; Ascorbate and aldarate metabolism; Fatty acid biosynthesis; Fatty acid elongation; Fatty acid degradation; Oxidative phosphorylation; Arginine biosynthesis; Alanine, aspartate and glutamate metabolism; Valine, leucine and isoleucine degradation; Tyrosine metabolism; D-Amino acid metabolism; Glyoxylate and dicarboxylate metabolism
